Organism: Podospora anserina S mat+. Proteins placed by automatic annotation (unreviewed entries).

Sub-pathway: 4-aminobenzoate from chorismate
Step 1 of 2: aminodeoxychorismate synthase (EC 2.6.1.85). Genes: B2B5S4
  chorismate + L-glutamine = 4-amino-4-deoxychorismate + L-glutamate [RHEA:11672]

Sub-pathway: 7,8-dihydrofolate from 2-amino-4-hydroxy-6-hydroxymethyl-7,8-dihydropteridine diphosphate and 4-aminobenzoate
Step 1 of 2: dihydropteroate synthase (EC 2.5.1.15); 2-amino-4-hydroxy-6-hydroxymethyldihydropteridine diphosphokinase (EC 2.7.6.3); dihydroneopterin aldolase (EC 4.1.2.25). Genes: B2AS68
  (7,8-dihydropterin-6-yl)methyl diphosphate + 4-aminobenzoate = 7,8-dihydropteroate + diphosphate [RHEA:19949]
  6-hydroxymethyl-7,8-dihydropterin + ATP = (7,8-dihydropterin-6-yl)methyl diphosphate + AMP + H(+) [RHEA:11412]
  7,8-dihydroneopterin = 6-hydroxymethyl-7,8-dihydropterin + glycolaldehyde [RHEA:10540]

Not placed at a step:
Other members. Genes: B2AX68

Pathway: tetrahydrofolate biosynthesis (cofactor biosynthesis) in Podospora anserina S mat+.
